A KEGG organism pathway
Organism: Verticillium dahliae (Eukaryotes > Fungi > Ascomycetes > Sordariomycetes)
Projected from a reference pathway through KEGG orthologs, so not all of it need apply to this organism.

## Genes
* VDAG_05577: beta-hexosaminidase [K01207; EC 3.2.1.52]

The pathway described above: beta-Lactam resistance - Verticillium dahliae
KEGG pathway vda01501
Class: Human Diseases > Drug resistance: antimicrobial

The beta-lactam antibiotics are the most widely used group of antibiotics, which exert their effect by interfering with the structural crosslinking of peptidoglycans in bacterial cell walls. Over the past decades, a rapid increase in the number of beta-lactam-resistant clinical isolates is observed. Bacterial resistance to beta-lactam antibiotics can be achieved by any of the following strategies: producing inactivating enzymes called beta-lactamases, altering the beta-lactam targets of penicillin-binding proteins (PBPs), reducing transport of beta-lactams into the periplasmic space via changes in porins, and using the mechanisms for exclusion of beta-lactams by way of efflux pumps. Resistance may result from intrinsic properties of organisms, through gene mutations, and through plasmid- and transposon-specified genes.
